Organism: Stemphylium lycopersici. Proteins placed by automatic annotation (unreviewed entries).

Other members. Genes: DDE83_007146 (A0A364MWU1)

Pathway: D-xylose degradation (carbohydrate metabolism) in Stemphylium lycopersici.
